Pathway: Glycosphingolipid biosynthesis - ganglio series - Cottoperca gobio
KEGG pathway cgob00604
Organism: Cottoperca gobio (Eukaryotes > Animals > Fishes > other Teleostei)
The steps and any description are KEGG's general ones. This genome's genes are matched to them by orthology.
Class: Metabolism > Glycan biosynthesis and metabolism

[Glycosphingolipid biosynthesis, ganglio series, LacCer => GT3 (module M00069, complete in this genome)]
(1) Lactosylceramide => GM3. CMP-N-acetylneuraminate + Lactosylceramide <=> CMP + GM3 (R05937, EC 2.4.3.9). Catalysed by lactosylceramide alpha-2,3-sialyltransferase (sialyltransferase 9): st3gal5 (115015108).
(2) GM3 => GD3. CMP-N-acetylneuraminate + GM3 <=> CMP + GD3 (R05940, EC 2.4.3.8). Catalysed by alpha-N-acetylneuraminate alpha-2,8-sialyltransferase (sialyltransferase 8A): st8sia1 (115028360).
(3) GD3 => GT3. CMP-N-acetylneuraminate + GD3 <=> CMP + GT3 (R05947, EC 2.4.3.8). Catalysed by alpha-N-acetyl-neuraminate alpha-2,8-sialyltransferase (sialyltransferase 8E): st8sia5 (115016740); alpha-N-acetylneuraminate alpha-2,8-sialyltransferase (sialyltransferase 8A): st8sia1.

[Further reactions]
  Lactosylceramide => GA2. UDP-N-acetyl-D-galactosamine + Lactosylceramide <=> UDP + GA2 (R05938, EC 2.4.1.92). Catalysed by (N-Acetylneuraminyl)-galactosylglucosylceramide N-acetylgalactosaminyltransferase: b4galnt1b (115008865), b4galnt1a (115010627).
  GA2 => Asialo-GM1. UDP-D-galactose + GA2 <=> UDP + Asialo-GM1 (R05956, EC 2.4.1.62). Catalysed by ganglioside galactosyltransferase: b3galt4 (115010910).
  Asialo-GM1 => GM1b. CMP-N-acetylneuraminate + Asialo-GM1 <=> CMP + GM1b (R05957, EC 2.4.3.2). Catalysed by beta-galactoside alpha-2,3-sialyltransferase (sialyltransferase 4A): 115015289; beta-galactoside alpha-2,3-sialyltransferase (sialyltransferase 4B): st3gal2 (115009324).
  GM1b => GD1c. CMP-N-acetylneuraminate + GM1b <=> CMP + GD1c (R05958). Catalysed by alpha-N-acetyl-neuraminate alpha-2,8-sialyltransferase (sialyltransferase 8E): st8sia5.
  GM1b => GD1a. CMP-N-acetylneuraminate + GM1b <=> CMP + GD1a (R05959, EC 2.4.3.7). Catalysed by N-acetylgalactosaminide alpha-2,6-sialyltransferase (sialyltransferase 7C): st6galnac3 (115022493); N-acetylgalactosaminide alpha-2,6-sialyltransferase (sialyltransferase 7E): st6galnac5b (115006577), st6galnac5a (115022084).
  GM3 => GM2. UDP-N-acetyl-D-galactosamine + GM3 <=> UDP + GM2 (R05939, EC 2.4.1.92). Catalysed by (N-Acetylneuraminyl)-galactosylglucosylceramide N-acetylgalactosaminyltransferase: b4galnt1b, b4galnt1a.
  GM2 => GM1. UDP-D-galactose + GM2 <=> UDP + GM1 (R05941, EC 2.4.1.62). Catalysed by ganglioside galactosyltransferase: b3galt4.
  GM1 => GD1a. CMP-N-acetylneuraminate + GM1 <=> CMP + GD1a (R05942, EC 2.4.3.2). Catalysed by beta-galactoside alpha-2,3-sialyltransferase (sialyltransferase 4A): 115015289; beta-galactoside alpha-2,3-sialyltransferase (sialyltransferase 4B): st3gal2.
  GD1a => GT1a. CMP-N-acetylneuraminate + GD1a <=> CMP + GT1a (R05943, EC 2.4.3.-). Catalysed by alpha-N-acetyl-neuraminate alpha-2,8-sialyltransferase (sialyltransferase 8E): st8sia5.
  GM1 => GM2. GM1 + H2O <=> GM2 + D-Galactose (R06010, EC 3.2.1.23). Catalysed by beta-galactosidase: glb1 (115015520).
  GM2 => GM3. GM2 + H2O <=> GM3 + N-Acetyl-D-galactosamine (R06004, EC 3.2.1.52). Catalysed by hexosaminidase: hexa (115010050), hexb (115016639).
  GD3 => GD2. UDP-N-acetyl-D-galactosamine + GD3 <=> UDP + GD2 (R05946, EC 2.4.1.92). Catalysed by (N-Acetylneuraminyl)-galactosylglucosylceramide N-acetylgalactosaminyltransferase: b4galnt1b, b4galnt1a.
  GD2 => GD1b. UDP-D-galactose + GD2 <=> UDP + GD1b (R05948, EC 2.4.1.62). Catalysed by ganglioside galactosyltransferase: b3galt4.
  GD1b => GT1b. CMP-N-acetylneuraminate + GD1b <=> CMP + GT1b (R05949, EC 2.4.3.2). Catalysed by beta-galactoside alpha-2,3-sialyltransferase (sialyltransferase 4A): 115015289; beta-galactoside alpha-2,3-sialyltransferase (sialyltransferase 4B): st3gal2.
  GT1b => GQ1b. CMP-N-acetylneuraminate + GT1b <=> CMP + GQ1b (R05950, EC 2.4.99.-). Catalysed by alpha-N-acetyl-neuraminate alpha-2,8-sialyltransferase (sialyltransferase 8E): st8sia5.
  GT3 => GT2. UDP-N-acetyl-D-galactosamine + GT3 <=> UDP + GT2 (R05952, EC 2.4.1.92). Catalysed by (N-Acetylneuraminyl)-galactosylglucosylceramide N-acetylgalactosaminyltransferase: b4galnt1b, b4galnt1a.
  GT2 => GT1c. UDP-D-galactose + GT2 <=> UDP + GT1c (R05953, EC 2.4.1.62). Catalysed by ganglioside galactosyltransferase: b3galt4.

[Other genes on the map]
  slc33a1 (115018010): acetyl-coenzyme A transporter 1 [K03372; EC 2.3.1.-]

[Modules complete in this genome]
  Glycosphingolipid biosynthesis, ganglio series, LacCer => GT3 (M00069)
